Pathway: Flagellar assembly - Desulfitobacterium metallireducens
KEGG pathway dmt02040
Organism: Desulfitobacterium metallireducens (Prokaryotes > Bacteria > Clostridia > Desulfitobacterium)
Derived from the reference map by orthology, which does not show that the pathway is active here.
Class: Cellular Processes > Cell motility

[Genes]
DESME_12720: flagellar hook-basal body protein FliE [K02408]
DESME_12715: flagellar M-ring protein FliF [K02409]
DESME_12710: flagellar motor switch protein FliG [K02410]
DESME_12705: flagellar assembly protein FliH [K02411]
fliI (DESME_12700): ATP synthase [K02412; EC 7.4.2.8]
DESME_12695: flagellar protein FliJ [K02413]
DESME_12600: hypothetical protein [K02414]
DESME_12685: flagellar basal body-associated protein FliL [K02415]
DESME_12680: flagellar motor switch protein FliM [K02416]
DESME_12675: flagellar motor switch protein FliN [K02417]
DESME_12665: flagellar biosynthetic protein FliO [K02418]
DESME_12660: flagellar biosynthesis protein FliP [K02419]
DESME_12655: flagellar biosynthesis protein FliQ [K02420]
DESME_12650: flagellar biosynthesis protein FliR [K02421]
flhA (DESME_12640): flagellar biosynthesis protein FlhA [K02400]
DESME_12645: flagellar biosynthesis protein FlhB [K02401]
DESME_12580: flagellar basal-body rod protein FlgB [K02387]
flgC (DESME_12725): flagellar basal body rod protein FlgC [K02388]
DESME_12595: flagellar hook capping protein [K02389]
DESME_12590: flagellar hook-basal body protein [K02390]
DESME_12575: flagellar basal body rod protein FlgG [K02391]
DESME_12585: flagellar basal-body rod protein FlgG [K02392]
DESME_12835: flagellar hook-associated protein FlgK [K02396]
DESME_12830: flagellar hook-associated protein FlgL [K02397]
DESME_12810: flagellin [K02406]
DESME_12765: flagellar hook protein [K02407]
DESME_12760: flagellar biosynthesis protein FliS [K02422]
DESME_12850: flagellar motor protein MotA [K02556]
DESME_12855: flagellar motor protein [K02557]
DESME_12845: flagellar biosynthesis anti-sigma factor protein FlgM [K02398]
DESME_12955: RNA polymerase sigma factor RpoD [K03086]
DESME_15195: RNA polymerase sigma-54 subunit RpoN [K03092]
DESME_12605: RNA polymerase sigma 70 [K02405]
